Organism: Photorhabdus temperata J3. Proteins placed by automatic annotation (unreviewed entries).

Sub-pathway: indole and pyruvate from L-tryptophan
Step 1 of 1: tryptophanase (EC 4.1.99.1). Genes: tnaA (O185_02570, U7R376)
  L-tryptophan + H2O = indole + pyruvate + NH4(+) [RHEA:19553]

Pathway: L-tryptophan degradation via pyruvate pathway (amino-acid degradation) in Photorhabdus temperata J3.
